# Histidine metabolism - Sinomicrobium kalidii
KEGG pathway sinh00340
Organism: Sinomicrobium kalidii (Prokaryotes > Bacteria > Bacteroidota > Sinomicrobium)
Projected from a reference pathway through KEGG orthologs, so not all of it need apply to this organism.
Only part of this genome's gene assignments is listed here.
Class: Metabolism > Amino acid metabolism

Histidine biosynthesis, PRPP => histidine (module M00026, complete in this genome)
(1) 5-Phospho-alpha-D-ribose 1-diphosphate <=> 1-(5-Phospho-D-ribosyl)-ATP. 1-(5-Phospho-D-ribosyl)-ATP + Diphosphate <=> ATP + 5-Phospho-alpha-D-ribose 1-diphosphate (R01071, EC 2.4.2.17). Catalysed by ATP phosphoribosyltransferase: hisG (LS482_20185).
(2) 1-(5-Phospho-D-ribosyl)-ATP => Phosphoribosyl-AMP. 1-(5-Phospho-D-ribosyl)-ATP + H2O <=> Phosphoribosyl-AMP + Diphosphate (R04035, EC 3.6.1.31). Catalysed by phosphoribosyl-AMP cyclohydrolase / phosphoribosyl-ATP pyrophosphohydrolase: hisIE (LS482_20220).
(3) Phosphoribosyl-AMP => 5-(5-Phospho-D-ribosylaminoformimino)-1-(5-phosphoribosyl)-imidazole-4-carboxamide. Phosphoribosyl-AMP + H2O <=> 5-(5-Phospho-D-ribosylaminoformimino)-1-(5-phosphoribosyl)-imidazole-4-carboxamide (R04037, EC 3.5.4.19). Catalysed by phosphoribosyl-AMP cyclohydrolase / phosphoribosyl-ATP pyrophosphohydrolase: hisIE.
(4) 5-(5-Phospho-D-ribosylaminoformimino)-1-(5-phosphoribosyl)-imidazole-4-carboxamide <=> N-(5'-Phospho-D-1'-ribulosylformimino)-5-amino-1-(5''-phospho-D-ribosyl)-4-imidazolecarboxamide (R04640, EC 5.3.1.16). Catalysed by phosphoribosylformimino-5-aminoimidazole carboxamide ribotide isomerase: hisA (LS482_20210).
(5) N-(5'-Phospho-D-1'-ribulosylformimino)-5-amino-1-(5''-phospho-D-ribosyl)-4-imidazolecarboxamide => D-erythro-1-(Imidazol-4-yl)glycerol 3-phosphate. N-(5'-Phospho-D-1'-ribulosylformimino)-5-amino-1-(5''-phospho-D-ribosyl)-4-imidazolecarboxamide + L-Glutamine <=> D-erythro-1-(Imidazol-4-yl)glycerol 3-phosphate + 1-(5'-Phosphoribosyl)-5-amino-4-imidazolecarboxamide + L-Glutamate (R04558, EC 4.3.2.10). Catalysed by imidazole glycerol-phosphate synthase subunit HisF: hisF (LS482_20215); imidazole glycerol-phosphate synthase subunit HisH: hisH (LS482_20205).
(6) D-erythro-1-(Imidazol-4-yl)glycerol 3-phosphate => 3-(Imidazol-4-yl)-2-oxopropyl phosphate. D-erythro-1-(Imidazol-4-yl)glycerol 3-phosphate <=> 3-(Imidazol-4-yl)-2-oxopropyl phosphate + H2O (R03457, EC 4.2.1.19). Catalysed by imidazoleglycerol-phosphate dehydratase / histidinol-phosphatase: hisB (LS482_20200).
(7) 3-(Imidazol-4-yl)-2-oxopropyl phosphate <=> L-Histidinol phosphate. L-Histidinol phosphate + 2-Oxoglutarate <=> 3-(Imidazol-4-yl)-2-oxopropyl phosphate + L-Glutamate (R03243, EC 2.6.1.9). Catalysed by histidinol-phosphate aminotransferase: hisC (LS482_20195).
(8) L-Histidinol phosphate => L-Histidinol. L-Histidinol phosphate + H2O <=> L-Histidinol + Orthophosphate (R03013, EC 3.1.3.15). Catalysed by imidazoleglycerol-phosphate dehydratase / histidinol-phosphatase: hisB.
(9) L-Histidinol => L-Histidinal. L-Histidinol + NAD+ <=> L-Histidinal + NADH + H+ (R03012, EC 1.1.1.23). Catalysed by histidinol dehydrogenase: hisD (LS482_20190).
(10) L-Histidinal => L-Histidine. L-Histidinal + H2O + NAD+ <=> L-Histidine + NADH + H+ (R01163, EC 1.1.1.23). Catalysed by histidinol dehydrogenase: hisD.

Further reactions
* 4-Imidazolone-5-propanoate => N-Formimino-L-glutamate. 4-Imidazolone-5-propanoate + H2O <=> N-Formimino-L-glutamate (R02288, EC 3.5.2.7). Catalysed by imidazolonepropionase: hutI (LS482_18085).

Modules complete in this genome
* Histidine biosynthesis, PRPP => histidine (M00026)
* Histidine degradation, histidine => N-formiminoglutamate => glutamate (M00045)
